Organism: Marchantia polymorpha
Source: MapMan bin assignment (MapMan store resource 538)

Genes assigned to this bin (1):
- mapoly0010s0028

MapMan bin: Protein modification > cysteine disulfide formation > endoplasmic reticulum > protein disulfide isomerase (PDI-B)
Identifier: 18.12.1.3
Parent bin: Protein modification > cysteine disulfide formation > endoplasmic reticulum
